# Biosynthesis of various plant secondary metabolites - Ignicoccus pacificus
KEGG pathway ipc00999
Organism: Ignicoccus pacificus (Prokaryotes > Archaea > Thermoproteota > Ignicoccus)
The steps and any description are KEGG's general ones. This genome's genes are matched to them by orthology.
Class: Metabolism > Biosynthesis of other secondary metabolites

Reactions
  L-Methionine => S-Adenosyl-L-methionine. Orthophosphate + Diphosphate + S-Adenosyl-L-methionine <=> ATP + L-Methionine + H2O (R00177, EC 2.5.1.6). Catalysed by S-adenosylmethionine synthetase: IPA_01685.
  3-Dehydroshikimate => 3,5-Dehydroshikimate. 3-Dehydroshikimate + NADP+ <=> 3,5-Dehydroshikimate + NADPH + H+ (R12885, EC 1.1.1.25). Catalysed by shikimate dehydrogenase: IPA_08315.
